Histidine metabolism - Alicyclobacillus acidoterrestris
KEGG pathway aaco00340
Organism: Alicyclobacillus acidoterrestris (Prokaryotes > Bacteria > Bacilli > Alicyclobacillus)
Derived from the reference map by orthology, which does not show that the pathway is active here.
Class: Metabolism > Amino acid metabolism

[Histidine biosynthesis, PRPP => histidine (module M00026, partly present)]
Step 1: 5-Phospho-alpha-D-ribose 1-diphosphate <=> 1-(5-Phospho-D-ribosyl)-ATP. 1-(5-Phospho-D-ribosyl)-ATP + Diphosphate <=> ATP + 5-Phospho-alpha-D-ribose 1-diphosphate (R01071, EC 2.4.2.17). Catalysed by ATP phosphoribosyltransferase: hisG (K1I37_07205); ATP phosphoribosyltransferase regulatory subunit: K1I37_07200.
Step 2: 1-(5-Phospho-D-ribosyl)-ATP => Phosphoribosyl-AMP. 1-(5-Phospho-D-ribosyl)-ATP + H2O <=> Phosphoribosyl-AMP + Diphosphate (R04035, EC 3.6.1.31). Catalysed by phosphoribosyl-AMP cyclohydrolase / phosphoribosyl-ATP pyrophosphohydrolase: hisIE (K1I37_07235).
Step 3: Phosphoribosyl-AMP => 5-(5-Phospho-D-ribosylaminoformimino)-1-(5-phosphoribosyl)-imidazole-4-carboxamide. Phosphoribosyl-AMP + H2O <=> 5-(5-Phospho-D-ribosylaminoformimino)-1-(5-phosphoribosyl)-imidazole-4-carboxamide (R04037, EC 3.5.4.19). Catalysed by phosphoribosyl-AMP cyclohydrolase / phosphoribosyl-ATP pyrophosphohydrolase: hisIE.
Step 4: 5-(5-Phospho-D-ribosylaminoformimino)-1-(5-phosphoribosyl)-imidazole-4-carboxamide <=> N-(5'-Phospho-D-1'-ribulosylformimino)-5-amino-1-(5''-phospho-D-ribosyl)-4-imidazolecarboxamide (R04640, EC 5.3.1.16). Catalysed by phosphoribosylformimino-5-aminoimidazole carboxamide ribotide isomerase: hisA (K1I37_07225).
Step 5: N-(5'-Phospho-D-1'-ribulosylformimino)-5-amino-1-(5''-phospho-D-ribosyl)-4-imidazolecarboxamide => D-erythro-1-(Imidazol-4-yl)glycerol 3-phosphate. N-(5'-Phospho-D-1'-ribulosylformimino)-5-amino-1-(5''-phospho-D-ribosyl)-4-imidazolecarboxamide + L-Glutamine <=> D-erythro-1-(Imidazol-4-yl)glycerol 3-phosphate + 1-(5'-Phosphoribosyl)-5-amino-4-imidazolecarboxamide + L-Glutamate (R04558, EC 4.3.2.10). Catalysed by imidazole glycerol-phosphate synthase subunit HisF: hisF (K1I37_07230); imidazole glycerol-phosphate synthase subunit HisH: hisH (K1I37_07220).
Step 6: D-erythro-1-(Imidazol-4-yl)glycerol 3-phosphate => 3-(Imidazol-4-yl)-2-oxopropyl phosphate. D-erythro-1-(Imidazol-4-yl)glycerol 3-phosphate <=> 3-(Imidazol-4-yl)-2-oxopropyl phosphate + H2O (R03457, EC 4.2.1.19). Catalysed by imidazoleglycerol-phosphate dehydratase: hisB (K1I37_07215).
Step 7: 3-(Imidazol-4-yl)-2-oxopropyl phosphate <=> L-Histidinol phosphate. L-Histidinol phosphate + 2-Oxoglutarate <=> 3-(Imidazol-4-yl)-2-oxopropyl phosphate + L-Glutamate (R03243, EC 2.6.1.9). Catalysed by histidinol-phosphate aminotransferase: hisC (K1I37_12715).
Step 8: L-Histidinol phosphate => L-Histidinol. Reaction R03013. No gene is listed for this step.
Step 9: L-Histidinol => L-Histidinal. L-Histidinol + NAD+ <=> L-Histidinal + NADH + H+ (R03012, EC 1.1.1.23). Catalysed by histidinol dehydrogenase: hisD (K1I37_07210).
Step 10: L-Histidinal => L-Histidine. L-Histidinal + H2O + NAD+ <=> L-Histidine + NADH + H+ (R01163, EC 1.1.1.23). Catalysed by histidinol dehydrogenase: hisD.

[Histidine degradation, histidine => N-formiminoglutamate => glutamate (module M00045, partly present)]
Step 1: L-Histidine => Urocanate. L-Histidine <=> Urocanate + Ammonia (R01168, EC 4.3.1.3). Catalysed by histidine ammonia-lyase: hutH (K1I37_00820).
Step 2: Urocanate => 4-Imidazolone-5-propanoate. 4-Imidazolone-5-propanoate <=> Urocanate + H2O (R02914, EC 4.2.1.49). Catalysed by urocanate hydratase: hutU (K1I37_17615).
Step 3: 4-Imidazolone-5-propanoate => N-Formimino-L-glutamate. 4-Imidazolone-5-propanoate + H2O <=> N-Formimino-L-glutamate (R02288, EC 3.5.2.7). Catalysed by imidazolonepropionase: hutI (K1I37_17610).
Step 4: N-Formimino-L-glutamate => N-Formyl-L-glutamate. Reaction R02286. No gene is listed for this step.
Step 5: N-Formyl-L-glutamate => L-Glutamate. Reaction R00525. No gene is listed for this step.

[Further reactions]
* Imidazole-4-acetaldehyde => Imidazole-4-acetate. Imidazole-4-acetaldehyde + NAD+ + H2O <=> Imidazole-4-acetate + NADH + H+ (R04065, EC 1.2.1.3). Catalysed by aldehyde dehydrogenase (NAD+): K1I37_18870.
